5-methoxycarbonylmethyl-2-thiouridine-tRNA biosynthesis in Salix dunnii

Class: tRNA modification. Proteins placed by automatic annotation (unreviewed entries).

Member: molybdopterin synthase sulfurtransferase (EC 2.8.1.11); molybdopterin-synthase adenylyltransferase (EC 2.7.7.80). Genes: MOCS3 (SADUNF_Sadunf16G0231400, A0A835MR10)
  [molybdopterin-synthase sulfur-carrier protein]-C-terminal Gly-Gly-AMP + S-sulfanyl-L-cysteinyl-[cysteine desulfurase] + AH2 = [molybdopterin-synthase sulfur-carrier protein]-C-terminal-Gly-aminoethanethioate + L-cysteinyl-[cysteine desulfurase] + A + AMP + 2 H(+) [RHEA:48612]
  [molybdopterin-synthase sulfur-carrier protein]-C-terminal Gly-Gly + ATP + H(+) = [molybdopterin-synthase sulfur-carrier protein]-C-terminal Gly-Gly-AMP + diphosphate [RHEA:43616]
Member: tRNA carboxymethyluridine synthase (EC 2.3.1.311). Genes: SADUNF_Sadunf12G0070900 (A0A835MM52)
  uridine(34) in tRNA + acetyl-CoA + S-adenosyl-L-methionine + H2O = 5-(carboxymethyl)uridine(34) in tRNA + 5'-deoxyadenosine + L-methionine + CoA + 2 H(+) [RHEA:61020]
Other members. Genes: SADUNF_Sadunf17G0108800 (A0A835J8I6), SADUNF_Sadunf14G0050500 (A0A835JKR2), SADUNF_Sadunf10G0161700 (A0A835JRP9), SADUNF_Sadunf08G0040700 (A0A835JSP7), SADUNF_Sadunf10G0145200 (A0A835JU74), SADUNF_Sadunf04G0085000 (A0A835K4L1), NCS6 (SADUNF_Sadunf05G0057100, A0A835K700), SADUNF_Sadunf08G0035100 (A0A835MRZ9), SADUNF_Sadunf06G0036000 (A0A835N2P0)
